Pathway: Cationic antimicrobial peptide (CAMP) resistance - Flavobacterium okayamense
KEGG pathway fok01503
Organism: Flavobacterium okayamense (Prokaryotes > Bacteria > Bacteroidota > Flavobacterium)
The steps and any description are KEGG's general ones. This genome's genes are matched to them by orthology.
Only part of this genome's gene assignments is listed here.
Class: Human Diseases > Drug resistance: antimicrobial

Cationic antimicrobial peptides (CAMPs) play an important role in host defense against microbial infection and are key components of the innate immune response. These are found among all classes of life ranging from prokaryotes to humans. In addition to the natural peptides, thousands of synthetic variants have been produced. CAMPs weaken the integrity of the bacterial inner and outer membranes and subsequently kill bacterial cells. On the other hand, bacteria have developed a number of mechanisms against CAMPs. These resistance mechanisms include decreased affinity to CAMPs by substitution of anionic cell surface constituents with cationic molecules; biosynthesis and crosslinking of cell envelope components; external trapping mechanisms that bind or neutralize the CAMPs by direct secretion of proteins, or the release of CAMPs binding molecules from the host cell surface; membrane efflux pumps; and production of peptidases.

## Interactions and regulation (reference wiring, genes placed by orthology)
Key: -> activation, -| inhibition, => induced expression, =| repressed expression, --- binding, -+- dissociation, ..> indirect effect, -/- lost interaction, ... state change.
KK2020170_00310 [acrA]/KK2020170_22880 [acrA] --- KK2020170_00300 [acrB]/KK2020170_22890 [acrB]
the complex of KK2020170_00310 [acrA]/KK2020170_22880 [acrA] + KK2020170_00300 [acrB]/KK2020170_22890 [acrB] --- KK2020170_00320 [tolC]/KK2020170_08650 [tolC]/KK2020170_10310 [tolC]
lpxA -> KDO2-lipid A

## Genes
lpxA (KK2020170_16680): UDP-N-acetylglucosamine acyltransferase [K00677; EC 2.3.1.129]
KK2020170_00310: RND transporter [K03585]
KK2020170_22880: hemolysin D [K03585]
ppiC (KK2020170_16310): peptidyl-prolyl cis-trans isomerase A (cyclophilin A) [K03767; EC 5.2.1.8]
KK2020170_00320: transporter [K12340]
KK2020170_08650: transporter [K12340]
KK2020170_10310: transporter [K12340]
KK2020170_00300: multidrug transporter AcrB [K18138]
KK2020170_22890: multidrug transporter AcrB [K18138]
